A KEGG organism pathway
Organism: Camelus bactrianus (Bactrian camel) (Eukaryotes > Animals > Mammals > Artiodactyla)
Genes are placed on KEGG's reference pathway by orthology. The organism may not use every step.

[Interactions and regulation (reference wiring, genes placed by orthology)]
- CD80/CD86 activates CD28 and CTLA4.
- VEGFA activates FLT1.
- ANGPT1 binds TEK.
- ITGAL/ITGB2 binds ICAM1.
- TLR2/TLR4 indirectly activates JUN/FOS.
- TNFSF11 activates TNFRSF11A.

[Genes]
- CTSL (105078803): cathepsin L1 [K01365; EC 3.4.22.15]
- CTSV (105078823): cathepsin L2 [K01365; EC 3.4.22.15]
- CTSK (105071740): cathepsin K [K01371; EC 3.4.22.38]
- MMP1 (105067595): interstitial collagenase [K01388; EC 3.4.24.7]
- MMP3 (105067594): stromelysin-1 [K01394; EC 3.4.24.17]
- ATP6V1H (105081494): V-type H+-transporting ATPase subunit H [K02144]
- ATP6V1A (105081572): V-type proton ATPase catalytic subunit A [K02145; EC 7.1.2.2]
- ATP6V0D2 (105066596): V-type H+-transporting ATPase subunit d [K02146]
- ATP6V0D1 (105074828): V-type H+-transporting ATPase subunit d [K02146]
- ATP6V1B2 (105069000): V-type H+-transporting ATPase subunit B [K02147]
- ATP6V1B1 (105075781): V-type H+-transporting ATPase subunit B [K02147]
- ATP6V1C1 (105069634): V-type H+-transporting ATPase subunit C [K02148]
- ATP6V1C2 (105076024): V-type H+-transporting ATPase subunit C [K02148]
- ATP6V1D (105074688): V-type H+-transporting ATPase subunit D [K02149]
- ATP6V1E1 (105076098): V-type H+-transporting ATPase subunit E [K02150]
- ATP6V1E2 (105079023): V-type H+-transporting ATPase subunit E [K02150]
- ATP6V1F (105063096): V-type H+-transporting ATPase subunit F [K02151]
- ATP6V1G3 (105070037): V-type H+-transporting ATPase subunit G [K02152]
- ATP6V1G1 (105070760): V-type H+-transporting ATPase subunit G [K02152]
- ATP6V1G2 (105074077): V-type H+-transporting ATPase subunit G [K02152]
- ATP6V0E2 (105068868): V-type H+-transporting ATPase subunit e [K02153]
- ATP6V0E1 (105082652): V-type H+-transporting ATPase subunit e [K02153]
- ATP6V0A4 (105063042): V-type H+-transporting ATPase subunit a [K02154]
- TCIRG1 (105070354): V-type H+-transporting ATPase subunit a [K02154]
- ATP6V0A1 (105080112): V-type H+-transporting ATPase subunit a [K02154]
- ATP6V0A2 (105080672): V-type H+-transporting ATPase subunit a [K02154]
- ATP6V0C (105064840): V-type H+-transporting ATPase 16kDa proteolipid subunit [K02155]
- TNF (105074074): tumor necrosis factor [K03156]
- LTB (105074073): lymphotoxin beta (TNF superfamily, member 3) [K03157]
- ATP6V0B (105064068): V-type H+-transporting ATPase 21kDa proteolipid subunit [K03661]
- ATP6AP1 (105076059): V-type H+-transporting ATPase S1 subunit [K03662]
- FOS (105075289): proto-oncogene c-Fos [K04379]
- IL1A (105072138): interleukin-1 alpha [K04383]
- JUN (105071674): transcription factor AP-1 [K04448]
- IL1B (105072137): interleukin-1 beta [K04519]
- IFNG (105081344): interferon gamma [K04687]
- FLT1 (105066317): LOW QUALITY PROTEIN: vascular endothelial growth factor receptor 1 [K05096; EC 2.7.10.1]
- TEK (105071266): angiopoietin-1 receptor [K05121; EC 2.7.10.1]
- TNFRSF11A (105073987): tumor necrosis factor receptor superfamily member 11A [K05147]
- PTH (105076616): parathyroid hormone [K05261]
- IL6 (105079801): interleukin-6 [K05405]
- 105064291: regakine-1-like [K05408]
- 105064292: C-C motif chemokine 3-like [K05408]
- CD80 (105081591): T-lymphocyte activation antigen CD80 isoform X1 [K05412]
- CD86 (105081617): T-lymphocyte activation antigen CD86 isoform X1 [K05413]
- IL11 (105074365): interleukin 11 [K05417]
- IL23A (105075885): interleukin-23 subunit alpha [K05426]
- CSF2 (105082096): granulocyte-macrophage colony-stimulating factor [K05427]
- IL15 (105068685): interleukin-15 [K05433]
- VEGFA (105083818): vascular endothelial growth factor A [K05448]
- CSF1 (105063662): macrophage colony-stimulating factor 1 [K05453]
- ANGPT1 (105069653): angiopoietin-1 isoform X1 [K05465]
- TNFSF11 (105083435): tumor necrosis factor ligand superfamily member 11 [K05473]
- TNFSF13 (105077504): tumor necrosis factor ligand superfamily member 13 isoform X1 [K05475]
- TNFSF13B (105066901): tumor necrosis factor ligand superfamily member 13B [K05476]
- IL18 (105080059): interleukin 18 [K05482]
- IL17A (105083925): interleukin 17A [K05489]
- 105080430: growth-regulated alpha protein-like [K05505]
- CXCL6 (105080432): C-X-C motif chemokine 5/6 [K05506]
- ITGAL (105082804): integrin alpha-L isoform X1 [K05718]
- ITGB2 (105078000): integrin beta-2 [K06464]
- CD28 (105082279): T-cell-specific surface glycoprotein CD28 [K06470]
- ICAM1 (105068375): intercellular adhesion molecule 1 [K06490]
- CTLA4 (105082278): cytotoxic T-lymphocyte protein 4 isoform X1 [K06538]
- 105064235: MHC class II antigen [K06752]
- 105064238: MHC class II antigen [K06752]
- 105064239: MHC class II antigen [K06752]
- 105064245: MHC class II antigen [K06752]
- 105064246: MHC class II antigen [K06752]
- 105064247: MHC class II antigen [K06752]
- 105064248: MHC class II antigen [K06752]
- 105064249: MHC class II antigen [K06752]
- 105064250: MHC class II antigen [K06752]
- 105064272: MHC class II antigen [K06752]
- 105064273: MHC class II antigen [K06752]
- 105064275: MHC class II antigen [K06752]
- 105064276: MHC class II antigen [K06752]
- 105071695: MHC class II antigen [K06752]
- CXCL8 (105080383): interleukin-8 [K10030]
- CXCL12 (105078516): stromal cell-derived factor 1 isoform X1 [K10031]
- TLR2 (105079727): toll-like receptor 2 isoform X1 [K10159]
- TLR4 (105070721): LOW QUALITY PROTEIN: toll-like receptor 4 [K10160]
- CCL5 (105064286): C-C motif chemokine 5 [K12499]
- TGFB1 (105062879): transforming growth factor beta-1 [K13375]
- TGFB2 (105083972): transforming growth factor beta-2 isoform X1 [K13376]
- TGFB3 (105075375): LOW QUALITY PROTEIN: transforming growth factor beta-3 [K13377]
- ACP5 (105078311): tartrate-resistant acid phosphatase type 5 [K14379; EC 3.1.3.2]
- CCL2 (105081283): C-C motif chemokine 2 [K14624]
- CCL20 (105064083): C-C motif chemokine 20 [K14625]

This pathway is Rheumatoid arthritis - Camelus bactrianus (Bactrian camel).
KEGG pathway cbai05323
Class: Human Diseases > Immune disease

Rheumatoid arthritis (RA) is a chronic autoimmune joint disease where persistent inflammation affects bone remodeling leading to progressive bone destruction. In RA, abnormal activation of the immune system elevates pro-inflammatory cytokines and chemokines levels, which can promote synovial angiogenesis and leukocyte infiltration. The synovium forms a hyperplastic pannus with infiltrated macrophage-like and fibroblast-like synoviocytes and invades joints by secreting proteinases and inducing osteoclast differentiation.
